TMEM245
Organism: Homo sapiens
Evidence: text mining, prediction, high-throughput screens or automatic expansion of pathway diagrams; not curated as such by hand
Identifier: Q9H330
Protein name: Transmembrane protein 245

Text-mined or predicted regulation:
- CDK1 (Cyclin-dependent kinase 1) acts on TMEM245 [NetworKIN; PMID 17570479]
- MAPK8 (Mitogen-activated protein kinase 8) acts on TMEM245 [NetworKIN; PMID 17570479]
- AR (Androgen receptor) regulates transcription of TMEM245 [HTRIdb, ReMap, DoRothEA confidence D; PMID 20610535]
- Transcription factors without a cited paper, each regulates transcription of TMEM245: ARID3A, ATF1, ATF7, BACH1, CEBPD, E2F5, FOSL1, FOSL2, FOXK2, FOXM1, GATA6, GFI1B, HHEX, HMBOX1, JUN, JUNB, JUND, MEIS1, NFE2, NFYA, NR2F2, NR2F6, NR3C1, PKNOX1, PRDM1, TCF7L2, TEAD4, ZBTB33, ZNF175, ZNF318, ZNF384 [ReMap, DoRothEA confidence D]; CEBPA, CTCF, E2F4, EGR1, ESR1, ETS1, FOXA1, FOXP1, GATA2, GATA3, SPI1, STAT1, TFAP2C, ZNF263 [PAZAR, DoRothEA confidence D]; FOS, HNF4A [PAZAR, ReMap, DoRothEA confidence B]; NFE2L1, NFYB, SATB1, TEAD1 [ARACNe-GTEx, ReMap, DoRothEA confidence C]; SIX5 [ENCODE-proximal]
- Phosphorylation at Ser332 by CDK1 [KEA; PMID 17570479]; MAPK8 [KEA; PMID 17570479]